Lipoprotein biosynthesis (diacylglyceryl transfer) in Gymnodinialimonas ceratoperidinii

Class: Protein modification. Proteins placed by automatic annotation (unreviewed entries).

Member: phosphatidylglycerol--prolipoprotein diacylglyceryl transferase (EC 2.5.1.145). Genes: lgt (KYE46_06000, A0A8F6TZC8)
  L-cysteinyl-[prolipoprotein] + a 1,2-diacyl-sn-glycero-3-phospho-(1'-sn-glycerol) = an S-1,2-diacyl-sn-glyceryl-L-cysteinyl-[prolipoprotein] + sn-glycerol 1-phosphate + H(+) [RHEA:56712]
